Organism: Tenacibaculum todarodis. Proteins placed by automatic annotation (unreviewed entries).

Sub-pathway: sirohydrochlorin from precorrin-2
Step 1 of 1: precorrin-2 dehydrogenase (EC 1.3.1.76). Genes: LPB136_13125 (A0A1L3JMA1)
  precorrin-2 + NAD(+) = sirohydrochlorin + NADH + 2 H(+) [RHEA:15613]

Pathway: siroheme biosynthesis (porphyrin-containing compound metabolism) in Tenacibaculum todarodis.
